Organism: Setaria viridis
Source: MapMan bin assignment (PLAZA 5.0)

Genes assigned to this bin (3):
- LOC117860413 (nitrate reductase [NADH] 1)
- LOC117855530 (nitrate reductase [NADH] 1)
- LOC117839581 (nitrate reductase [NAD(P)H])

MapMan bin: Nutrient uptake > nitrogen assimilation > nitrate assimilation > nitrate reductase
Identifier: 25.1.3.1
Parent bin: Nutrient uptake > nitrogen assimilation > nitrate assimilation
